A KEGG organism pathway
Organism: Ralstonia pickettii DTP0602 (Prokaryotes > Bacteria > Betaproteobacteria > Ralstonia)
Projected from a reference pathway through KEGG orthologs, so not all of it need apply to this organism.

[Reaction sequence 1]
1. Phosphatidate => CDP-diacylglycerol. CTP + Phosphatidate <=> Diphosphate + CDP-diacylglycerol (R01799, EC 2.7.7.41). Catalysed by phosphatidate cytidylyltransferase: N234_11435, N234_11660.
2. CDP-diacylglycerol => Phosphatidylserine. CDP-diacylglycerol + L-Serine <=> CMP + Phosphatidylserine (R01800, EC 2.7.8.8). Catalysed by CDP-diacylglycerol---serine O-phosphatidyltransferase: N234_26690, N234_04875.
3. Phosphatidylserine => Phosphatidylethanolamine. Phosphatidylserine <=> Phosphatidylethanolamine + CO2 (R02055, EC 4.1.1.65). Catalysed by phosphatidylserine decarboxylase: N234_04870.

[Further reactions]
* Phosphatidylcholine => Phosphatidate. Phosphatidylcholine + H2O <=> Phosphatidate + Choline (R01310, EC 3.1.4.4). Catalysed by phospholipase D1/2: N234_25470.
* 1,2-Diacyl-sn-glycerol => Phosphatidate. ATP + 1,2-Diacyl-sn-glycerol <=> ADP + Phosphatidate (R02240, EC 2.7.1.107). Catalysed by diacylglycerol kinase (ATP): N234_04815.
* Phosphatidylcholine => Choline phosphate + 1,2-Diacyl-sn-glycerol. Phosphatidylcholine + H2O <=> 1,2-Diacyl-sn-glycerol + Choline phosphate (R01312, EC 3.1.4.3). Catalysed by phospholipase C: N234_26865.
* sn-Glycero-3-phosphocholine => sn-Glycerol 3-phosphate + Choline. sn-Glycero-3-phosphocholine + H2O <=> Choline + sn-Glycerol 3-phosphate (R01030, EC 3.1.4.46). Catalysed by glycerophosphoryl diester phosphodiesterase: N234_13490, N234_02410.
* sn-Glycerol 3-phosphate <=> Glycerone phosphate. sn-Glycerol 3-phosphate + NAD+ <=> Glycerone phosphate + NADH + H+ (R00842, EC 1.1.1.94). Catalysed by glycerol-3-phosphate dehydrogenase (NAD(P)+): N234_01555.
* 1-Acyl-sn-glycerol 3-phosphate => Phosphatidate. Phosphatidate + CoA <=> 1-Acyl-sn-glycerol 3-phosphate + Acyl-CoA (R02241, EC 2.3.1.51). Catalysed by 1-acyl-sn-glycerol-3-phosphate acyltransferase: N234_16695, N234_02510.
* sn-Glycerol 3-phosphate <=> Glycerone phosphate. sn-Glycerol 3-phosphate + NADP+ <=> Glycerone phosphate + NADPH + H+ (R00844, EC 1.1.1.94). Catalysed by glycerol-3-phosphate dehydrogenase (NAD(P)+): N234_01555.
* sn-Glycerol 3-phosphate <=> Glycerone phosphate. sn-Glycerol 3-phosphate + FAD <=> Glycerone phosphate + FADH2 (R00848, EC 1.1.5.3). Catalysed by glycerol-3-phosphate dehydrogenase: N234_14310.
* sn-Glycerol 3-phosphate => 1-Acyl-sn-glycerol 3-phosphate. Acyl phosphate + sn-Glycerol 3-phosphate <=> 1-Acyl-sn-glycerol 3-phosphate + Orthophosphate (R12241, EC 2.3.1.275). Catalysed by acyl phosphate:glycerol-3-phosphate acyltransferase: N234_02910.
* Phosphatidylethanolamine => Phosphatidate. Phosphatidylethanolamine + H2O <=> Ethanolamine + Phosphatidate (R02051, EC 3.1.4.4). Catalysed by phospholipase D1/2: N234_25470.
* Phosphatidylethanolamine => Ethanolamine phosphate + 1,2-Diacyl-sn-glycerol. Phosphatidylethanolamine + H2O <=> 1,2-Diacyl-sn-glycerol + Ethanolamine phosphate (R02052, EC 3.1.4.3). Catalysed by phospholipase C: N234_26865.
* Ethanolamine <=> Acetaldehyde. Ethanolamine <=> Acetaldehyde + Ammonia (R00749, EC 4.3.1.7). Catalysed by ethanolamine ammonia-lyase large subunit: N234_21350; ethanolamine ammonia-lyase small subunit: N234_21355.
* sn-Glycero-3-phosphoethanolamine => Ethanolamine + sn-Glycerol 3-phosphate. sn-Glycero-3-phosphoethanolamine + H2O <=> Ethanolamine + sn-Glycerol 3-phosphate (R01470, EC 3.1.4.46). Catalysed by glycerophosphoryl diester phosphodiesterase: N234_13490, N234_02410.
* CDP-diacylglycerol => Phosphatidate. CDP-diacylglycerol + H2O <=> CMP + Phosphatidate (R01797, EC 3.6.1.26). Catalysed by CDP-diacylglycerol pyrophosphatase: N234_32300.
* CDP-diacylglycerol => Phosphatidylglycerophosphate. CDP-diacylglycerol + sn-Glycerol 3-phosphate <=> CMP + Phosphatidylglycerophosphate (R01801, EC 2.7.8.5). Catalysed by CDP-diacylglycerol---glycerol-3-phosphate 3-phosphatidyltransferase: N234_14485.
* Phosphatidylglycerophosphate => Phosphatidylglycerol. Phosphatidylglycerophosphate + H2O <=> Phosphatidylglycerol + Orthophosphate (R02029, EC 3.1.3.27). Catalysed by phosphatidylglycerophosphatase A: N234_17930.
* Phosphatidylglycerol => 1,2-Diacyl-sn-glycerol + 1,2-Diacyl-sn-glycerol. Phosphatidylglycerol + H2O <=> 1,2-Diacyl-sn-glycerol + sn-Glycerol 3-phosphate (R02027, EC 3.1.4.3). Catalysed by phospholipase C: N234_26865.
* Phosphatidylglycerol => Cardiolipin. 2 Phosphatidylglycerol <=> Cardiolipin + Glycerol (R07390, EC 2.7.8.-). Catalysed by cardiolipin synthase A/B: N234_27395, N234_33015, N234_32615, N234_02220, N234_18815.
* Phosphatidylglycerol => Cardiolipin. Phosphatidylglycerol + Phosphatidylethanolamine <=> Cardiolipin + Ethanolamine (R11062, EC 2.7.8.-). Catalysed by cardiolipin synthase C: N234_26610, N234_33855.

This pathway is Glycerophospholipid metabolism - Ralstonia pickettii DTP0602.
KEGG pathway rpj00564
Class: Metabolism > Lipid metabolism

[Modules complete in this genome]
* Phosphatidylethanolamine (PE) biosynthesis, PA => PS => PE (M00093)
